A KEGG organism pathway
Organism: Molothrus ater (brown-headed cowbird) (Eukaryotes > Animals > Birds > Passeriformes)
Genes are placed on KEGG's reference pathway by orthology. The organism may not use every step.
Only part of this genome's gene assignments is listed here.

Reactions
- 1D-myo-Inositol 3-phosphate => myo-Inositol. 1D-myo-Inositol 3-phosphate + H2O <=> myo-Inositol + Orthophosphate (R01187, EC 3.1.3.25). Catalysed by myo-inositol-1(or 4)-monophosphatase: IMPA2 (118700122), IMPA1 (118701958).
- 1-Phosphatidyl-D-myo-inositol => 1,2-Diacyl-sn-glycerol + Inositol 1-phosphate. 1-Phosphatidyl-D-myo-inositol + H2O <=> Inositol 1-phosphate + 1,2-Diacyl-sn-glycerol (R03332, EC 3.1.4.11). Catalysed by phosphatidylinositol phospholipase C, gamma-1: PLCG1 (118694417), 118695508; phosphatidylinositol phospholipase C, delta: PLCD1 (118684025), PLCD4 (118688669), PLCD3 (118696621); phosphatidylinositol phospholipase C, beta: PLCB1 (118684839), PLCB4 (118684866), PLCB2 (118687777); phosphatidylinositol phospholipase C, gamma-2: PLCG2 (118691427); phosphatidylinositol phospholipase C, epsilon: PLCE1 (118688188).
- Inositol 1-phosphate => myo-Inositol. Inositol 1-phosphate + H2O <=> myo-Inositol + Orthophosphate (R01185, EC 3.1.3.25). Catalysed by myo-inositol-1(or 4)-monophosphatase: IMPA2, IMPA1.
- 1,2-Diacyl-sn-glycerol => Phosphatidate. ATP + 1,2-Diacyl-sn-glycerol <=> ADP + Phosphatidate (R02240, EC 2.7.1.107). Catalysed by diacylglycerol kinase (ATP): DGKH (118686384), DGKZ (118687055), DGKD (118689962), 118690074, DGKE (118693678), DGKI (118698216), 118698612, DGKB (118698899), DGKQ (118699674).
- 1-Phosphatidyl-D-myo-inositol => 1-Phosphatidyl-1D-myo-inositol 4-phosphate. ATP + 1-Phosphatidyl-D-myo-inositol <=> ADP + 1-Phosphatidyl-1D-myo-inositol 4-phosphate (R03361, EC 2.7.1.67). Catalysed by phosphatidylinositol 4-kinase A: PI4KA (118692854); phosphatidylinositol 4-kinase B: PI4KB (118696117).
- 1-Phosphatidyl-1D-myo-inositol 4-phosphate => 1-Phosphatidyl-D-myo-inositol 4,5-bisphosphate. ATP + 1-Phosphatidyl-1D-myo-inositol 4-phosphate <=> ADP + 1-Phosphatidyl-D-myo-inositol 4,5-bisphosphate (R03469, EC 2.7.1.68). Catalysed by 1-phosphatidylinositol-4-phosphate 5-kinase: PIP5K1C (118696863), PIP5K1B (118699478).
- 1-Phosphatidyl-D-myo-inositol 4,5-bisphosphate => D-myo-Inositol 1,4,5-trisphosphate + 1,2-Diacyl-sn-glycerol. 1-Phosphatidyl-D-myo-inositol 4,5-bisphosphate + H2O <=> D-myo-Inositol 1,4,5-trisphosphate + 1,2-Diacyl-sn-glycerol (R03435, EC 3.1.4.11). Catalysed by phosphatidylinositol phospholipase C, gamma-1: PLCG1, 118695508; phosphatidylinositol phospholipase C, delta: PLCD1, PLCD4, PLCD3; phosphatidylinositol phospholipase C, beta: PLCB1, PLCB4, PLCB2; phosphatidylinositol phospholipase C, gamma-2: PLCG2; phosphatidylinositol phospholipase C, epsilon: PLCE1.
- myo-Inositol 4-phosphate => myo-Inositol. myo-Inositol 4-phosphate + H2O <=> myo-Inositol + Orthophosphate (R01186, EC 3.1.3.25). Catalysed by myo-inositol-1(or 4)-monophosphatase: IMPA2, IMPA1.
- D-myo-Inositol 1,4,5-trisphosphate => 1D-myo-Inositol 1,3,4,5-tetrakisphosphate. ATP + D-myo-Inositol 1,4,5-trisphosphate <=> ADP + 1D-myo-Inositol 1,3,4,5-tetrakisphosphate (R03433, EC 2.7.1.127). Catalysed by 1D-myo-inositol-triphosphate 3-kinase: ITPKB (118685345), ITPKA (118687849).
- 1D-myo-Inositol 1,3,4-trisphosphate => 1D-myo-Inositol 1,3,4,6-tetrakisphosphate. ATP + 1D-myo-Inositol 1,3,4-trisphosphate <=> ADP + 1D-myo-Inositol 1,3,4,6-tetrakisphosphate (R03429, EC 2.7.1.159). Catalysed by inositol-1,3,4-trisphosphate 5/6-kinase / inositol-tetrakisphosphate 1-kinase: ITPK1 (118687451).
- 1D-myo-Inositol 1,3,4,6-tetrakisphosphate => 1D-myo-Inositol 1,3,4,5,6-pentakisphosphate. ATP + 1D-myo-Inositol 1,3,4,6-tetrakisphosphate <=> ADP + 1D-myo-Inositol 1,3,4,5,6-pentakisphosphate (R03478, EC 2.7.1.140). Catalysed by inositol-polyphosphate multikinase: IPMK (118688066).
- 1D-myo-Inositol 1,3,4,5,6-pentakisphosphate => Phytic acid. Phytic acid + ADP <=> 1D-myo-Inositol 1,3,4,5,6-pentakisphosphate + ATP (R05202, EC 2.7.1.158). Catalysed by inositol-pentakisphosphate 2-kinase: IPPK (118691528).
- Phytic acid => 1-Diphosinositol pentakisphosphate. ATP + Phytic acid <=> ADP + 1-Diphosinositol pentakisphosphate (R05799, EC 2.7.4.24). Catalysed by inositol-hexakisphosphate/diphosphoinositol-pentakisphosphate 1-kinase: PPIP5K1 (118690794), PPIP5K2 (118699765).
- 1-Diphosinositol pentakisphosphate => 1D-myo-Inositol 1,5-bis(diphosphate) 2,3,4,6-tetrakisphosphate. ATP + 1-Diphosinositol pentakisphosphate <=> ADP + 1D-myo-Inositol 1,5-bis(diphosphate) 2,3,4,6-tetrakisphosphate (R10548, EC 2.7.4.21). Catalysed by inositol-hexakisphosphate 5-kinase: IP6K1 (118691621), IP6K2 (118691626).
- Phytic acid => 5-PP-InsP5. ATP + Phytic acid <=> ADP + 5-PP-InsP5 (R09087, EC 2.7.4.21). Catalysed by inositol-hexakisphosphate 5-kinase: IP6K1, IP6K2.
- 5-PP-InsP5 => 1D-myo-Inositol 1,5-bis(diphosphate) 2,3,4,6-tetrakisphosphate. ATP + 5-PP-InsP5 <=> ADP + 1D-myo-Inositol 1,5-bis(diphosphate) 2,3,4,6-tetrakisphosphate (R08964, EC 2.7.4.24). Catalysed by inositol-hexakisphosphate/diphosphoinositol-pentakisphosphate 1-kinase: PPIP5K1, PPIP5K2.
- 1D-myo-Inositol 1,3,4-trisphosphate => D-myo-Inositol 1,3-bisphosphate. 1D-myo-Inositol 1,3,4-trisphosphate + H2O <=> D-myo-Inositol 1,3-bisphosphate + Orthophosphate (R10950, EC 3.1.3.66). Catalysed by inositol polyphosphate-4-phosphatase: INPP4B (118686689), INPP4A (118690006).
- D-myo-Inositol 1,3-bisphosphate => Inositol 1-phosphate. D-myo-Inositol 1,3-bisphosphate + H2O <=> Inositol 1-phosphate + Orthophosphate (R03330, EC 3.1.3.64). Catalysed by myotubularin: MTM1 (118698715).
- 1D-myo-Inositol 1,3,4,5-tetrakisphosphate => 1D-myo-Inositol 1,3,4,5,6-pentakisphosphate. ATP + 1D-myo-Inositol 1,3,4,5-tetrakisphosphate <=> ADP + 1D-myo-Inositol 1,3,4,5,6-pentakisphosphate (R10953, EC 2.7.1.151). Catalysed by inositol-polyphosphate multikinase: IPMK.
- D-myo-Inositol 1,4,5-trisphosphate => 1D-myo-Inositol 1,4,5,6-tetrakisphosphate. ATP + D-myo-Inositol 1,4,5-trisphosphate <=> ADP + 1D-myo-Inositol 1,4,5,6-tetrakisphosphate (R05800, EC 2.7.1.151). Catalysed by inositol-polyphosphate multikinase: IPMK.
- 1D-myo-Inositol 1,4,5,6-tetrakisphosphate => 1D-myo-Inositol 1,3,4,5,6-pentakisphosphate. ATP + 1D-myo-Inositol 1,4,5,6-tetrakisphosphate <=> ADP + 1D-myo-Inositol 1,3,4,5,6-pentakisphosphate (R05801, EC 2.7.1.151). Catalysed by inositol-polyphosphate multikinase: IPMK.
- 1-Phosphatidyl-D-myo-inositol 4,5-bisphosphate => 1-Phosphatidyl-1D-myo-inositol 4-phosphate. 1-Phosphatidyl-D-myo-inositol 4,5-bisphosphate + H2O <=> 1-Phosphatidyl-1D-myo-inositol 4-phosphate + Orthophosphate (R04404, EC 3.1.3.36). Catalysed by inositol polyphosphate 5-phosphatase INPP5B/F: INPP5B (118695576), OCRL (118698682); inositol polyphosphate 5-phosphatase INPP5E: INPP5E (118693371); synaptojanin: SYNJ2 (118684662), SYNJ1 (118699963).
- 1-Phosphatidyl-1D-myo-inositol 4-phosphate => 1-Phosphatidyl-1D-myo-inositol 3,4-bisphosphate. ATP + 1-Phosphatidyl-1D-myo-inositol 4-phosphate <=> ADP + 1-Phosphatidyl-1D-myo-inositol 3,4-bisphosphate (R05795, EC 2.7.1.154). Catalysed by phosphatidylinositol-4-phosphate 3-kinase: PIK3C2A (118687100), PIK3C2B (118696392), PIK3C2G (118698467); phosphoinositide-3-kinase regulatory subunit alpha/beta/delta: PIK3R3 (118689843), PIK3R2 (118697111), PIK3R1 (118699090).
- 1-Phosphatidyl-1D-myo-inositol 3,4-bisphosphate => 1-Phosphatidyl-1D-myo-inositol 3-phosphate. D-myo-Inositol 3,4-bisphosphate + H2O <=> 1D-myo-Inositol 3-phosphate + Orthophosphate (R04372, EC 3.1.3.66). Catalysed by inositol polyphosphate-4-phosphatase: INPP4B, INPP4A.
- 1-Phosphatidyl-1D-myo-inositol 3-phosphate => 1-Phosphatidyl-D-myo-inositol. 1-Phosphatidyl-1D-myo-inositol 3-phosphate + H2O <=> 1-Phosphatidyl-D-myo-inositol + Orthophosphate (R03363, EC 3.1.3.64, 3.1.3.67). Catalysed by myotubularin: MTM1; phosphatidylinositol-3,4,5-trisphosphate 3-phosphatase and dual-specificity protein phosphatase PTEN: PTEN (118688108).
- 1-Phosphatidyl-D-myo-inositol => 1-Phosphatidyl-1D-myo-inositol 3-phosphate. ATP + 1-Phosphatidyl-D-myo-inositol <=> ADP + 1-Phosphatidyl-1D-myo-inositol 3-phosphate (R03362, EC 2.7.1.137, 2.7.1.154). Catalysed by phosphatidylinositol 3-kinase: PIK3C3 (118699213); phosphatidylinositol-4-phosphate 3-kinase: PIK3C2A, PIK3C2B, PIK3C2G; phosphoinositide-3-kinase regulatory subunit alpha/beta/delta: PIK3R3, PIK3R2, PIK3R1.
- 1-Phosphatidyl-1D-myo-inositol 3-phosphate => 1-Phosphatidyl-1D-myo-inositol 3,5-bisphosphate. ATP + 1-Phosphatidyl-1D-myo-inositol 3-phosphate <=> ADP + 1-Phosphatidyl-1D-myo-inositol 3,5-bisphosphate (R05802, EC 2.7.1.150). Catalysed by 1-phosphatidylinositol-3-phosphate 5-kinase: PIKFYVE (118688752).
- 1-Phosphatidyl-1D-myo-inositol 3,5-bisphosphate => 1-Phosphatidyl-1D-myo-inositol 5-phosphate. 1-Phosphatidyl-1D-myo-inositol 3,5-bisphosphate + H2O <=> 1-Phosphatidyl-1D-myo-inositol 5-phosphate + Orthophosphate (R10928, EC 3.1.3.95). Catalysed by myotubularin: MTM1; myotubularin-related protein 1/2: MTMR2 (118686577), MTMR1 (118698784); myotubularin-related protein 3/4: MTMR3 (118692839), MTMR4 (118694141); myotubularin-related protein 14: MTMR14 (118691692).
- 1-Phosphatidyl-1D-myo-inositol 5-phosphate => 1-Phosphatidyl-D-myo-inositol 4,5-bisphosphate. ATP + 1-Phosphatidyl-1D-myo-inositol 5-phosphate <=> ADP + 1-Phosphatidyl-D-myo-inositol 4,5-bisphosphate (R05803, EC 2.7.1.149). Catalysed by 1-phosphatidylinositol-5-phosphate 4-kinase: PIP4K2B (118696649), PIP4K2C (118697264), PIP4K2A (118701600).
- 1-Phosphatidyl-D-myo-inositol 4,5-bisphosphate => Phosphatidylinositol-3,4,5-trisphosphate. ATP + 1-Phosphatidyl-D-myo-inositol 4,5-bisphosphate <=> ADP + Phosphatidylinositol-3,4,5-trisphosphate (R04545, EC 2.7.1.153). Catalysed by phosphatidylinositol-4,5-bisphosphate 3-kinase catalytic subunit alpha/beta/delta: PIK3CA (118689933), PIK3CB (118690343), PIK3CD (118694961); phosphoinositide-3-kinase regulatory subunit alpha/beta/delta: PIK3R3, PIK3R2, PIK3R1.
- Phosphatidylinositol-3,4,5-trisphosphate => 1-Phosphatidyl-D-myo-inositol 4,5-bisphosphate. Phosphatidylinositol-3,4,5-trisphosphate + H2O <=> 1-Phosphatidyl-D-myo-inositol 4,5-bisphosphate + Orthophosphate (R04513, EC 3.1.3.67). Catalysed by phosphatidylinositol-3,4,5-trisphosphate 3-phosphatase and dual-specificity protein phosphatase PTEN: PTEN.
- 1-Phosphatidyl-D-myo-inositol 4,5-bisphosphate => 1-Phosphatidyl-1D-myo-inositol 5-phosphate. 1-Phosphatidyl-D-myo-inositol 4,5-bisphosphate + H2O <=> 1-Phosphatidyl-1D-myo-inositol 5-phosphate + Orthophosphate (R08981, EC 3.1.3.78). Catalysed by phosphatidylinositol-4,5-bisphosphate 4-phosphatase: PIP4P2 (118701885).
- Phosphatidylinositol-3,4,5-trisphosphate => 1-Phosphatidyl-1D-myo-inositol 3,4-bisphosphate. Phosphatidylinositol-3,4,5-trisphosphate + H2O <=> 1-Phosphatidyl-1D-myo-inositol 3,4-bisphosphate + Orthophosphate (R09827, EC 3.1.3.36, 3.1.3.86). Catalysed by inositol polyphosphate 5-phosphatase INPP5B/F: INPP5B, OCRL; phosphatidylinositol-3,4,5-trisphosphate 5-phosphatase 1: INPP5D (118690246); phosphatidylinositol-3,4,5-trisphosphate 5-phosphatase 2: INPPL1 (118688327), 118698716; inositol polyphosphate 5-phosphatase INPP5E: INPP5E; synaptojanin: SYNJ2, SYNJ1.
- 1-Phosphatidyl-1D-myo-inositol 3,4-bisphosphate => 1-Phosphatidyl-1D-myo-inositol 4-phosphate. 1-Phosphatidyl-1D-myo-inositol 3,4-bisphosphate + H2O <=> 1-Phosphatidyl-1D-myo-inositol 4-phosphate + Orthophosphate (R06875, EC 3.1.3.64). Catalysed by myotubularin: MTM1.
- 1-Phosphatidyl-1D-myo-inositol 4-phosphate => 1,2-Diacyl-sn-glycerol + 1D-myo-Inositol 1,4-bisphosphate. 1-Phosphatidyl-1D-myo-inositol 4-phosphate + H2O <=> 1D-myo-Inositol 1,4-bisphosphate + 1,2-Diacyl-sn-glycerol (R10952, EC 3.1.4.11). Catalysed by phosphatidylinositol phospholipase C, gamma-1: PLCG1, 118695508; phosphatidylinositol phospholipase C, delta: PLCD1, PLCD4, PLCD3; phosphatidylinositol phospholipase C, beta: PLCB1, PLCB4, PLCB2; phosphatidylinositol phospholipase C, gamma-2: PLCG2; phosphatidylinositol phospholipase C, epsilon: PLCE1.
- 1-Phosphatidyl-1D-myo-inositol 4-phosphate => 1-Phosphatidyl-D-myo-inositol. 1-Phosphatidyl-1D-myo-inositol 4-phosphate + H2O <=> 1-Phosphatidyl-D-myo-inositol + Orthophosphate (R11680, EC 3.1.3.-). Catalysed by phosphatidylinositol 4-phosphatase: SACM1L (118699099); phosphatidylinositol 4-phosphatase: INPP5F (118688088).
- 1-Phosphatidyl-D-myo-inositol => 1-Phosphatidyl-1D-myo-inositol 5-phosphate. ATP + 1-Phosphatidyl-D-myo-inositol <=> ADP + 1-Phosphatidyl-1D-myo-inositol 5-phosphate (R10951, EC 2.7.1.150). Catalysed by 1-phosphatidylinositol-3-phosphate 5-kinase: PIKFYVE.

Other genes on the map
- CALM2 (118684772): calmodulin [K02183]
- CALM1 (118687065): calmodulin [K02183]
- CALML4 (118690676): calmodulin [K02183]
- 118698298: calmodulin [K02183]
- PRKCA (118693659): classical protein kinase C alpha type [K02677; EC 2.7.11.13]
- ITPR1 (118691669): inositol 1,4,5-triphosphate receptor type 1 [K04958]
- ITPR2 (118700496): inositol 1,4,5-triphosphate receptor type 2 [K04959]
- BPNT2 (118698813): Golgi-resident PAP phosphatase [K15759; EC 3.1.3.7]
- PRKCB (118692375): classical protein kinase C beta type [K19662; EC 2.7.11.13]

The pathway described above: Phosphatidylinositol signaling system - Molothrus ater (brown-headed cowbird)
KEGG pathway mate04070
Class: Environmental Information Processing > Signal transduction
